Organism: Theobroma cacao
Source: CocoaCyc enzyme list, placed on PMN pathways by enzyme name (computationally predicted pathway/genome database)

Reactions in order:
1. ternatin C5 + 1-O-coumaroyl-β-D-glucose => ternatin C3 + D-glucopyranose (EC 2.3.1.-)
   enzyme: delphinidin 3-(6\"-malonyl)glucoside-3',5'-diglucoside 6\"'-p-coumaroyltransferase, encoded by Thecc.08G086300, Thecc.08G086200, Thecc.08G086400, Thecc.08G086600

Genes (4): Thecc.08G086300, Thecc.08G086200, Thecc.08G086400, Thecc.08G086600

The pathway described above is: ternatin C3 biosynthesis

Identifier: PWY-7280
Pathway class: Anthocyanin Biosynthesis
Linked pathways: ternatin C5 -> ternatin C5 biosynthesis
Expected taxonomic range: Magnoliopsida
Expected taxonomic range: Magnoliopsida
References: PMID 12482461, 14568080, 8991946, 9834153, 20054474

Summary (from the reference record of this pathway):
Ternatins are a group of 15 polyacetylated delphinidin glucosides that confer blue color to the petals of butterfly pea (Clitoria ternatea). The general structure of ternatins consists of malonylated delphinidin 3,3',5'-triglucosides having 3',5'-side chains with alternating D-glucose and p-coumaric acid units of varying lengths [PMID 8991946] [PMID 12482461]. Ternatins are categorized into three major groups, the A, B and D series that are characterized by either two D-glucose attached to the 3' and 5' position of the B-ring (A-series), a D-glucose and an acylated (p-coumaric acid) glucose chain (B-series) or two acylated glucose units (D-series) affixed to this position [PMID 9834153]. The variation of flower color depends on the chemical composition of the involved anthocyanins [PMID 20054474]. The blue flower color of butterfly-pea changes to other hues, such as mauve and white because of the lack of ternatins that contain acylated glucose units and an overall decreased content of anthocyanins [PMID 14568080]. The simplest ternatin is ternatin C5 (see ternatin C5 biosynthesis), which is the starting point for the formation of more complex ternatins, such as ternatin C3 (this pathway) and the most complex ternatin A1 and its intermediates. Ternatin C3 is an intermediate towards the formation of ternatin A1 which is formed through a series of acylation and glucosylation steps, however, the actual sequence and corresponding enzymes of this pathway remain to be characterized. The enzyme catalyzing the acylation of ternatin C5 to form ternatin C3 has been purified and cloned from petals of Clitoria ternatea and shown to belong to the class of serine carboxypeptide like acyltransferases utilizing 1-O-(4-coumaroyl)-β-D-glucose as acyl donor.
